# Cadherin signaling - Dasypus novemcinctus (nine-banded armadillo)
KEGG pathway dnm04519
Organism: Dasypus novemcinctus (nine-banded armadillo) (Eukaryotes > Animals > Mammals > other Eutheria)
Derived from the reference map by orthology, which does not show that the pathway is active here.

## Interactions and regulation (reference wiring, genes placed by orthology)
- Key: -> activation, -| inhibition, => induced expression, =| repressed expression, --- binding, -+- dissociation, ..> indirect effect, -/- lost interaction, ... state change.
- the complex of WASF1 + ABI2 + BRK1/101415215 [C3ORF10]/101416261 [C3ORF10] + NCKAP1L/NCKAP1 + CYFIP1/CYFIP2 -> ARPC5L group (ARPC5L, ARPC5, ARPC4, ARPC3, ARPC1B, ARPC1A, ACTR3B, ACTR3, ACTR2, ARPC2, 101425573 [ARPC1A_B])
- ARPC5L group -> ACTG1 group (ACTG1, 101411761 [ACTB_G1], 101428967 [ACTB_G1], 101440550 [ACTB_G1], 101442163 [ACTB_G1])
- WNT16 group (WNT16, WNT4, WNT1, WNT2, WNT2B, WNT3, WNT3A, WNT5A, WNT5B, WNT6, WNT7A, WNT8A, WNT8B, WNT10B, WNT10A, WNT11, WNT9A, WNT9B) -> the complex of LRP5/LRP6 + FZD10 group (FZD10, FZD9, FZD2, FZD8, FZD5, FZD3, FZD7, FZD1, FZD4, FZD6)
- the complex of LRP5/LRP6 + FZD10 group -> DVL1/DVL3/DVL2
- DVL1/DVL3/DVL2 -| the complex of GSK3B + AXIN1/AXIN2 + APC2/APC
- CDH2 group (CDH2, CDH3, CDH4, CDH5, CDH7, CDH10, CDH11, CDH12, CDH13, CDH16, CDH17, CDH18, CDH20, CDH19, CDH23, CDH22, CDH1) -+- CTNND1/CTNND2; CTNNB1
- CTNND1/CTNND2 -> VAV1/VAV3/VAV2
- CTNND1/CTNND2 -| RHOA/101443396 [RHOA]
- VAV1/VAV3/VAV2 -> CDC42; RAC1/RAC2/RAC3
- RHOA/101443396 [RHOA] -> ROCK1/ROCK2
- ROCK1/ROCK2 -> CHUK/IKBKB/IKBKG (indirect effect)
- CHUK/IKBKB/IKBKG phosphorylates NFKBIA
- NFKBIA -+- the complex of NFKB1 + RELA
- CTNNB1 -> CTNNB1 (indirect effect)
- CTNNB1 -+- CTNNA3/CTNNA1
- CTNNB1 -> the complex of LEF1 group (LEF1, TCF7, TCF7L2, TCF7L1) + CREBBP/EP300
- CTNNA3/CTNNA1 -| CHUK/IKBKB/IKBKG
- GSK3B -| CTNNB1 (phosphorylation)
- the complex of PCDHAC2 group (PCDHAC2, PCDHAC1, 101433442 [PCDHA], 101439870 [PCDHA], 101440307 [PCDHA], 101440739 [PCDHA], 101441183 [PCDHA], 101442048 [PCDHA], 101442929 [PCDHA], 101443816 [PCDHA], 101444269 [PCDHA], 111760378 [PCDHA], 111760384 [PCDHA]) + PCDHB4 group (PCDHB4, PCDHB14, 101432940 [PCDHB], 105745576 [PCDHB], 111762772 [PCDHB]) + 101435103 [PCDHGB] -| PTK2B; PTK2
- PTK2B -| RAC1/RAC2/RAC3
- PTK2B -| GSK3B (phosphorylation)
- RAC1/RAC2/RAC3 -> WASF1
- 101435103 [PCDHGB] -| CTNNB1
- AXIN1/AXIN2 -> the complex of GSK3B + APC2/APC + CSNK1A1/101441952 [CSNK1A]
- PPP1R1B -| PPP1CC/PPP1CB/PPP1CA
- CDH2 group --- CTNNB1; JUP; CTNND1/CTNND2
- CDH2 group -> EGFR/ERBB2; FGFR1; MET; FLT4/KDR; IGF1R; PDGFRA/PDGFRB
- CTNND1/CTNND2 -> ARHGAP35
- ARHGAP35 -| RHOA/101443396 [RHOA]
- JUP --- CTNNA3/CTNNA1
- CTNNA3/CTNNA1 --- AJUBA/LIMD1/WTIP; ACTG1 group; FMN1 group (FMN1, AFDN, LIMA1, TJP1, VCL, ACTN4, ACTN1)
- CTNNA3/CTNNA1 -> the complex of WWC1 + NF2/101443502 [NF2]
- AJUBA/LIMD1/WTIP -> the complex of TEAD1 group (TEAD1, TEAD2, TEAD3, TEAD4) + YAP1/WWTR1 (indirect effect)
- AJUBA/LIMD1/WTIP -| the complex of LATS1/LATS2 + MOB1B/MOB1A
- the complex of LATS1/LATS2 + MOB1B/MOB1A -| the complex of TEAD1 group + YAP1/WWTR1 (phosphorylation)
- FMN1 group --- ACTG1 group
- CTNNB1 --- CTNNA3/CTNNA1
- WWC1 -> the complex of LATS1/LATS2 + MOB1B/MOB1A
- NF2/101443502 [NF2] -> the complex of SAV1 + STK3
- the complex of SAV1 + STK3 -> LATS1/LATS2 (phosphorylation)
- PCDH1 group (PCDH1, PCDH9, PCDH20, PCDH7) -| PPP1CC/PPP1CB/PPP1CA; CTNNB1
- PCDH12 group (PCDH12, PCDH19, PCDH18, PCDH17, PCDH8, PCDH10, 101444740 [PCDH12_17_18]) -> the complex of GSK3B + APC2/APC + CSNK1A1/101441952 [CSNK1A] (indirect effect)
- PCDH12 group -> TAOK3/TAOK1/TAOK2
- PCDH12 group --- CDH2/CDH11
- MAPK12 group (MAPK12, MAPK11, MAPK14, MAPK13) -> the complex of CDH2 + PCDH12 group + TAOK3/TAOK1/TAOK2
- EGFR/ERBB2 -> RRAS2 group (RRAS2, MRAS, HRAS, KRAS, NRAS, RRAS, 101414240 [NRAS]) (indirect effect)
- RRAS2 group -> RAF1
- RAF1 -> MAP2K1/MAP2K2 (phosphorylation)
- MAP2K1/MAP2K2 -> MAPK1/MAPK3 (phosphorylation)
- PCDH12 group --- CDH2; the complex of WASF1 + ABI2 + BRK1/101415215 [C3ORF10]/101416261 [C3ORF10] + NCKAP1L/NCKAP1 + CYFIP1/CYFIP2
- the complex of WASF1 + ABI2 + BRK1/101415215 [C3ORF10]/101416261 [C3ORF10] + NCKAP1L/NCKAP1 + CYFIP1/CYFIP2 -> ARPC5L group
- ACTG1 group -> CDH2; GABRR1 group (GABRR1, GABRR2, GABRA6, GABRA4, GABRA2, GABRA1, GABRA5, GABRA3, GABRB1, GABRB2, GABRB3, GABRD, GABRE, GABRG3, GABRG1, GABRG2, GABRP, GABRQ, 101442415 [GABRR]) (indirect effect)
- PCDH12 group --- GABRR1 group
- DSG1 --- ERBIN
- ERBIN -| SHOC2
- SHOC2 -> RRAS2 group
- DSG3 --- PKP1
- PKP1 -| the complex of YWHAQ group (YWHAQ, YWHAB, YWHAZ, YWHAE, YWHAH, YWHAG, 101442624 [YWHAB_Q_Z]) + YAP1/WWTR1
- PKP2 -> YAP1/WWTR1 (indirect effect)
- PCDH15 --- CDH23
- CDH23 --- USH1C/USH1G
- USH1C/USH1G --- MYO1E group (MYO1E, MYO1G, MYO1H, MYO1C, MYO1B, MYO1D, MYO1F, MYO1A, MYO7A)
- CDH23 --- PCDH15
- PCDH15 --- the complex of LHFPL6 group (LHFPL6, LHFPL3, LHFPL5, LHFPL1, LHFPL2, LHFPL4, 101426188 [LHFPL]) + TMIE + TMC6 group (TMC6, TMC8, TMC3, TMC5, TMC4, TMC7, TMC2, TMC1) + CIB2
- WNT16 group -> the complex of LRP5/LRP6 + FZD10 group
- the complex of LRP5/LRP6 + FZD10 group -> CTNNB1 (indirect effect)
- CTNNB1 -> the complex of LEF1 group + CREBBP/EP300
- the complex of DSG4 group (DSG4, DSG1, DSG2, DSG3) + DSC1/DSC2/DSC3 --- the complex of PKP3/PKP1/PKP2 + DSP + JUP
- the complex of DSG4 group + DSC1/DSC2/DSC3 -> GJA1; SCN3B group (SCN3B, SCN1B, SCN2B, SCN4B, SCN5A) (indirect effect)
- the complex of PKP3/PKP1/PKP2 + DSP + JUP --- KRT10 group (KRT10, KRT12, KRT23, KRT20, KRT39, KRT40, KRT32, KRT35, KRT13, KRT19, KRT16, KRT17, KRT24, KRT25, KRT36, KRT18, KRT78, KRT80, KRT7, KRT84, KRT82, KRT6A, KRT5, KRT72, KRT3, KRT71, KRT4, KRT79, DES, VIM, 101410803 [KRT1], 101412437 [KRT1], 101432065 [KRT1], 101432513 [KRT1], 101432954 [KRT1], 101436121 [KRT1], 101437665 [KRT1], 101445879 [KRT1], 101446326 [KRT1], 101446595 [KRT1], 101447208 [KRT1], 101447318 [KRT1], 101417294 [KRT2], 101417720 [KRT2], 101418158 [KRT2], 101419494 [KRT2], 101419935 [KRT2], 101421390 [KRT2], 101423304 [KRT2], 101426408 [KRT2], 101426858 [KRT2], 101429041 [KRT2], 101429488 [KRT2], 101429928 [KRT2], 101430369 [KRT2], 101430801 [KRT2], 101441720 [KRT2], 101446633 [KRT2])
- JUP -| CTNNB1
- DCHS2/DCHS1 --- FAT4
- FAT4 --- AMOTL1/AMOTL2; the complex of MPDZ + PALS1; ATN1/RERE
- CELSR3/CELSR2/CELSR1 --- the complex of CELSR3/CELSR2/CELSR1 + VANGL2/VANGL1
- FAT2/FAT3/FAT1 --- ATN1/RERE; ABI2 group (ABI2, NCKAP1L, NCKAP1, CYFIP1, CYFIP2, BRK1, WASF1, 101415215 [C3ORF10], 101416261 [C3ORF10]); EVL/ENAH/VASP
- VANGL2/VANGL1 -> PRICKLE3 group (PRICKLE3, PRICKLE1, PRICKLE4, PRICKLE2)
- WNT5A/WNT5B/WNT11 -> the complex of CELSR3/CELSR2/CELSR1 + FZD10 group
- the complex of CELSR3/CELSR2/CELSR1 + FZD10 group -> the complex of DVL1/DVL3/DVL2 + ANKRD6
- the complex of DVL1/DVL3/DVL2 + ANKRD6 -> DAAM1/DAAM2
- the complex of DVL1/DVL3/DVL2 + ANKRD6 -> RAC1/RAC2/RAC3 (indirect effect)
- DAAM1/DAAM2 -+- RHOA/101443396 [RHOA]
- RHOA/101443396 [RHOA] -> MAPK10/MAPK8/MAPK9 (indirect effect)
- RAC1/RAC2/RAC3 -> MAPK10/MAPK8/MAPK9 (indirect effect)

## Genes
- WNT2 (101432213): protein Wnt-2 precursor [K00182]
- WNT2B (101436827): protein Wnt-2b [K00182]
- WNT3 (101416017): proto-oncogene Wnt-3 [K00312]
- WNT3A (101447314): protein Wnt-3a [K00312]
- WNT4 (101425823): protein Wnt-4 [K00408]
- WNT5A (101413304): protein Wnt-5a isoform X1 [K00444]
- WNT5B (101441152): protein Wnt-5b [K00444]
- WNT6 (101415471): protein Wnt-6 [K00445]
- WNT7A (101428728): wingless-type MMTV integration site family, member 7 [K00572]
- WNT8A (101419396): protein Wnt-8a [K00714]
- WNT8B (101427420): protein Wnt-8b [K00714]
- WNT9A (101412391): LOW QUALITY PROTEIN: protein Wnt-9a [K01064]
- WNT9B (101444123): protein Wnt-9b [K01064]
- WNT10B (101430685): protein Wnt-10b isoform X2 [K01357]
- WNT10A (101435527): protein Wnt-10a [K01357]
- WNT11 (101443001): protein Wnt-11 isoform X3 [K01384]
- WNT16 (101415111): protein Wnt-16 [K01558]
- APC2 (101412070): adenomatous polyposis coli protein 2 [K02085]
- APC (101415427): adenomatous polyposis coli protein [K02085]
- CTNNB1 (101418767): catenin beta-1 [K02105]
- AXIN1 (101411463): axin-1 [K02157]
- FZD2 (101443748): LOW QUALITY PROTEIN: frizzled-2 [K02235]
- FZD3 (101417966): frizzled-3 [K02329]
- DVL1 (101411225): segment polarity protein dishevelled homolog DVL-1 [K02353]
- DVL3 (101435196): segment polarity protein dishevelled homolog DVL-3 isoform X1 [K02353]
- DVL2 (101439692): LOW QUALITY PROTEIN: segment polarity protein dishevelled homolog DVL-2 [K02353]
- FZD4 (101431024): LOW QUALITY PROTEIN: frizzled-4 [K02354]
- FZD8 (101434005): LOW QUALITY PROTEIN: frizzled-8 [K02375]
- FZD5 (101436426): frizzled-5 [K02375]
- FZD6 (101426088): frizzled-6 [K02376]
- FZD7 (101422116): frizzled-7 [K02432]
- FZD1 (101426543): frizzled-1 [K02432]
- NFKB1 (101437556): LOW QUALITY PROTEIN: nuclear factor NF-kappa-B p105 subunit [K02580]
- TCF7 (101411457): LOW QUALITY PROTEIN: transcription factor 7 [K02620]
- HRAS (101419480): GTPase HRas isoform X1 [K02833]
- FZD10 (101429184): frizzled-10 [K02842]
- FZD9 (101437790): frizzled-9 [K02842]
- LRP5 (101416179): low-density lipoprotein receptor-related protein 5 [K03068]
- LRP6 (101423227): low-density lipoprotein receptor-related protein 6 [K03068]
- GSK3B (101417330): glycogen synthase kinase-3 beta isoform X1 [K03083; EC 2.7.11.26]
- WNT1 (101431125): proto-oncogene Wnt-1 [K03209]
- EGFR (105746538): epidermal growth factor receptor [K04361; EC 2.7.10.1]
- FGFR1 (101427669): fibroblast growth factor receptor 1 isoform X3 [K04362; EC 2.7.10.1]
- PDGFRA (101428297): LOW QUALITY PROTEIN: platelet-derived growth factor receptor alpha [K04363; EC 2.7.10.1]
- RAF1 (101421211): RAF proto-oncogene serine/threonine-protein kinase isoform X1 [K04366; EC 2.7.11.1]
- MAP2K1 (101435268): dual specificity mitogen-activated protein kinase kinase 1 isoform X1 [K04368; EC 2.7.12.2]
- MAP2K2 (101420546): mitogen-activated protein kinase kinase 2 [K04369; EC 2.7.12.2]
- MAPK1 (101430570): mitogen-activated protein kinase 1 [K04371; EC 2.7.11.24]
- MAPK3 (101435742): mitogen-activated protein kinase 3 [K04371; EC 2.7.11.24]
- AXIN2 (101412476): axin-2 isoform X1 [K04385]
- RAC1 (101421086): LOW QUALITY PROTEIN: ras-related C3 botulinum toxin substrate 1 [K04392]
- CDC42 (101421534): cell division control protein 42 homolog isoform X1 [K04393]
- STK3 (101419458): serine/threonine-protein kinase 3 [K04412]
- TAOK3 (101414542): serine/threonine-protein kinase TAO3 [K04429; EC 2.7.11.1]
- TAOK1 (101434542): LOW QUALITY PROTEIN: serine/threonine-protein kinase TAO1 [K04429; EC 2.7.11.1]
- TAOK2 (101439571): serine/threonine-protein kinase TAO2 isoform X1 [K04429; EC 2.7.11.1]
- MAPK10 (101416102): mitogen-activated protein kinase 10 isoform X1 [K04440; EC 2.7.11.24]
- MAPK8 (101421932): mitogen-activated protein kinase 8 isoform X1 [K04440; EC 2.7.11.24]
- MAPK9 (101423710): mitogen-activated protein kinase 9 [K04440; EC 2.7.11.24]
- MAPK12 (101415496): mitogen-activated protein kinase 12 isoform X2 [K04441; EC 2.7.11.24]
- MAPK11 (101416217): mitogen-activated protein kinase 11 isoform X1 [K04441; EC 2.7.11.24]
- MAPK14 (101425795): mitogen-activated protein kinase 14 isoform X1 [K04441; EC 2.7.11.24]
- MAPK13 (101426841): mitogen-activated protein kinase 13 isoform X2 [K04441; EC 2.7.11.24]
- CHUK (101429772): inhibitor of nuclear factor kappa-B kinase subunit alpha isoform X1 [K04467; EC 2.7.11.10]
- TCF7L1 (101417902): transcription factor 7-like 1 [K04490]
- TCF7L2 (101433286): LOW QUALITY PROTEIN: transcription factor 7-like 2 [K04491]
- LEF1 (101428006): lymphoid enhancer-binding factor 1 isoform X2 [K04492]
- CREBBP (101419186): LOW QUALITY PROTEIN: CREB-binding protein [K04498; EC 2.3.1.48]
- EP300 (101443141): LOW QUALITY PROTEIN: histone acetyltransferase p300 [K04498; EC 2.3.1.48]
- PSEN1 (101438038): presenilin-1 isoform X1 [K04505; EC 3.4.23.-]
- VANGL2 (101438034): vang-like protein 2 isoform X2 [K04510]
- VANGL1 (101441913): vang-like protein 1 [K04510]
- PRICKLE3 (101420545): prickle planar cell polarity protein 3 [K04511]
- PRICKLE1 (101421288): prickle-like protein 1 [K04511]
- PRICKLE4 (101431405): prickle-like protein 4 isoform X1 [K04511]
- PRICKLE2 (101432459): prickle-like protein 2 [K04511]
- DAAM1 (101427527): disheveled-associated activator of morphogenesis 1 [K04512]
- DAAM2 (101443825): disheveled-associated activator of morphogenesis 2 isoform X1 [K04512]
- RHOA (101413434): transforming protein RhoA [K04513]
- 101443396: transforming protein RhoA-like isoform X1 [K04513]
- ROCK1 (101439506): rho-associated protein kinase 1 isoform X2 [K04514; EC 2.7.11.39]
- PSEN2 (101411493): presenilin 2 [K04522; EC 3.4.23.-]
- CELSR1 (101439438): cadherin EGF LAG seven-pass G-type receptor 1 [K04600]
- CELSR2 (101424079): cadherin EGF LAG seven-pass G-type receptor 2 [K04601]
- CELSR3 (101412278): cadherin EGF LAG seven-pass G-type receptor 3 [K04602]
- NFKBIA (101412730): LOW QUALITY PROTEIN: NF-kappa-B inhibitor alpha [K04734]
- RELA (101417885): transcription factor p65 [K04735]
- SCN5A (101445806): sodium channel protein type 5 subunit alpha [K04838]
- SCN1B (101418971): sodium channel subunit beta-1 [K04845]
- SCN2B (101422242): sodium channel subunit beta-2 [K04846]
- SCN3B (101412477): sodium channel subunit beta-3 [K04847]
- SCN4B (101422683): sodium channel subunit beta-4 [K04848]
- ERBB2 (101425577): receptor tyrosine-protein kinase erbB-2 [K05083; EC 2.7.10.1]
- IGF1R (101416767): insulin-like growth factor 1 receptor [K05087; EC 2.7.10.1]
- PDGFRB (101411552): platelet-derived growth factor receptor beta [K05089; EC 2.7.10.1]
- FLT4 (101444399): FMS-like tyrosine kinase 4 [K05097; EC 2.7.10.1]
- KDR (101426854): vascular endothelial growth factor receptor 2 [K05098; EC 2.7.10.1]
- MET (101437323): hepatocyte growth factor receptor precursor [K05099; EC 2.7.10.1]
- RYK (101446676): tyrosine-protein kinase RYK [K05128; EC 2.7.10.1]
- GABRA6 (101412265): gamma-aminobutyric acid receptor subunit alpha-6 [K05175]
- GABRA4 (101418542): LOW QUALITY PROTEIN: gamma-aminobutyric acid receptor subunit alpha-4 [K05175]
- GABRA2 (101424155): gamma-aminobutyric acid receptor subunit alpha-2 isoform X1 [K05175]
- GABRA1 (101445239): gamma-aminobutyric acid receptor subunit alpha-1 [K05175]
- GABRA5 (101445686): gamma-aminobutyric acid receptor subunit alpha-5 [K05175]
- GABRA3 (101447107): gamma-aminobutyric acid receptor subunit alpha-3 isoform X2 [K05175]
- GABRB1 (101444811): gamma-aminobutyric acid receptor subunit beta-1 [K05181]
- GABRB2 (101445685): gamma-aminobutyric acid receptor subunit beta-2 [K05181]
- GABRB3 (101446603): gamma-aminobutyric acid receptor subunit beta-3 [K05181]
- GABRD (101423562): gamma-aminobutyric acid receptor subunit delta [K05184]
- GABRE (101447543): LOW QUALITY PROTEIN: gamma-aminobutyric acid receptor subunit epsilon [K05185]
- GABRG3 (101410956): gamma-aminobutyric acid receptor subunit gamma-3 [K05186]
- GABRG1 (101424600): gamma-aminobutyric acid receptor subunit gamma-1 isoform X2 [K05186]
- GABRG2 (101444486): gamma-aminobutyric acid receptor subunit gamma-2 isoform X1 [K05186]
- GABRP (101427975): gamma-aminobutyric acid receptor subunit pi [K05189]
- 101442415: LOW QUALITY PROTEIN: gamma-aminobutyric acid receptor subunit rho-3 [K05190]
- GABRR1 (101446475): gamma-aminobutyric acid receptor subunit rho-1 [K05190]
- GABRR2 (101447207): gamma-aminobutyric acid receptor subunit rho-2 [K05190]
- GABRQ (101411900): gamma-aminobutyric acid receptor subunit theta [K05192]
- ATN1 (101440463): atrophin-1 (dentatorubral-pallidoluysian atrophy protein) [K05626]
- RERE (101421293): arginine-glutamic acid dipeptide repeats protein isoform X1 [K05628]
- CDH1 (101418309): cadherin-1 [K05689]
- CTNND1 (101442721): catenin delta-1 isoform X1 [K05690]
- CTNNA3 (101423247): catenin alpha-3 [K05691]
- CTNNA1 (101443374): catenin alpha-1 [K05691]
- 101411761: actin, clone 302-like [K05692]
- ACTG1 (101419023): actin, cytoplasmic 1 [K05692]
- 101428967: actin, cytoplasmic 1-like [K05692]
- 101440550: LOW QUALITY PROTEIN: actin, clone 302-like [K05692]
- 101442163: actin, clone 302-like [K05692]
- ACTN4 (101421870): alpha-actinin-4 isoform X1 [K05699]
- ACTN1 (101438860): alpha-actinin-1 isoform X1 [K05699]
- VCL (101429575): vinculin isoform X1 [K05700]
- TJP1 (101412669): tight junction protein ZO-1 [K05701]
- AFDN (101444408): afadin [K05702]
- PTK2 (101420176): focal adhesion kinase 1 isoform X1 [K05725; EC 2.7.10.2]
- VAV1 (101416459): proto-oncogene vav isoform X1 [K05730]
- VAV3 (101429660): guanine nucleotide exchange factor VAV3 [K05730]
- VAV2 (101446965): guanine nucleotide exchange factor VAV2 isoform X1 [K05730]
- ARHGAP35 (101419952): rho GTPase-activating protein 35 [K05732]
- ENAH (101441186): enabled [K05746]
- CYFIP1 (101426443): cytoplasmic FMR1 interacting protein [K05749]
- CYFIP2 (101439528): cytoplasmic FMR1 interacting protein [K05749]
- NCKAP1L (101416855): NCK-associated protein 1 [K05750]
- NCKAP1 (101445019): NCK-associated protein 1 [K05750]
- ABI2 (101447196): abl interactor 2 [K05751]
- 101415215: probable protein BRICK1 [K05752]
- 101416261: probable protein BRICK1 [K05752]
- BRK1 (101428835): protein BRICK1 [K05752]
- WASF1 (101435156): LOW QUALITY PROTEIN: wiskott-Aldrich syndrome protein family member 1 [K05753]
- ARPC5L (101434191): actin-related protein 2/3 complex subunit 5-like protein [K05754]
- ARPC5 (101438370): actin-related protein 2/3 complex subunit 5 [K05754]
- ARPC4 (105745582): actin-related protein 2/3 complex subunit 4 [K05755]
- ARPC3 (101418884): actin-related protein 2/3 complex subunit 3 [K05756]
- ARPC1B (101410749): actin-related protein 2/3 complex subunit 1B [K05757]
- 101425573: LOW QUALITY PROTEIN: actin-related protein 2/3 complex subunit 1A-like [K05757]
- ARPC1A (101435756): actin-related protein 2/3 complex subunit 1A [K05757]
- ARPC2 (101439790): actin-related protein 2/3 complex subunit 2 [K05758]
- PTK2B (101440141): protein-tyrosine kinase 2-beta [K05871; EC 2.7.10.2]
- PALS1 (101428156): MAGUK p55 subfamily member 5 isoform X1 [K06091]
- MPDZ (101415426): multiple PDZ domain protein [K06095]
- AMOTL1 (101436033): angiomotin like [K06104]
- AMOTL2 (101444114): angiomotin like [K06104]
- PSENEN (101428335): gamma-secretase subunit PEN-2 [K06170]
- NCSTN (101418655): nicastrin [K06171]
- APH1A (101416570): gamma-secretase subunit APH-1A [K06172]
- APH1B (101430606): LOW QUALITY PROTEIN: gamma-secretase subunit APH-1B [K06172]
- PPP1CC (101440357): serine/threonine-protein phosphatase PP1-gamma catalytic subunit [K06269; EC 3.1.3.16]
- PPP1CB (101441254): serine/threonine-protein phosphatase PP1-beta catalytic subunit [K06269; EC 3.1.3.16]
- PPP1CA (101444762): LOW QUALITY PROTEIN: serine/threonine-protein phosphatase PP1-alpha catalytic subunit [K06269; EC 3.1.3.16]
- VASP (101443257): LOW QUALITY PROTEIN: vasodilator-stimulated phosphoprotein [K06274]
- CDH5 (101439282): cadherin-5 [K06533]
- YWHAE (101425731): 14-3-3 protein epsilon isoform X1 [K06630]
- MOB1B (101427293): MOB kinase activator 1 [K06685]
- MOB1A (101436639): MOB kinase activator 1 [K06685]
- ADAM10 (101417950): disintegrin and metalloproteinase domain-containing protein 10 [K06704; EC 3.4.24.81]
- CDH2 (101427254): cadherin-2 [K06736]
- CDH3 (101414502): cadherin-3 [K06796]
- CDH4 (101422943): cadherin 4, type 1, R-cadherin [K06797]
- CDH7 (101429443): cadherin 7, type 2 [K06799]
- CDH10 (101446764): cadherin 10, type 2, T2-cadherin [K06802]
- CDH11 (101418230): cadherin 11, type 2, OB-cadherin [K06803]
- CDH12 (101447200): cadherin 12, type 2, N-cadherin 2 [K06804]
- CDH18 (101412923): cadherin 18, type 2 [K06805]
- CDH19 (101428996): cadherin 19, type 2 [K06806]
- CDH20 (101413793): cadherin 20, type 2 [K06807]
- CDH13 (101411021): cadherin-13 [K06808]
- CDH16 (101443667): cadherin 16, KSP-cadherin [K06810]
- CDH17 (101446789): cadherin-17 [K06811]
- CDH22 (101426349): cadherin 22 [K06812]
- CDH23 (101433971): cadherin-23 [K06813]
- IKBKB (101411204): inhibitor of nuclear factor kappa-B kinase subunit beta isoform X1 [K07209; EC 2.7.11.10]
- IKBKG (101439489): NF-kappa-B essential modulator isoform X1 [K07210]
- GJA1 (101428242): gap junction alpha-1 protein [K07372]
- DSG1 (101417639): desmoglein 1 [K07596]
- DSG2 (101416218): desmoglein 2 [K07597]
- DSG3 (101416647): desmoglein 3 [K07598]
- DSG4 (101411980): desmoglein 4 [K07599]
- DSC1 (101417212): desmocollin 1 [K07600]
- DSC2 (101429739): desmocollin 2 [K07601]
- DSC3 (101425624): desmocollin 3 [K07602]
- 101410803: keratin, type I cytoskeletal 28 [K07604]
- KRT10 (101411224): keratin, type I cytoskeletal 10 [K07604]
- KRT12 (101411971): keratin, type I cytoskeletal 12 [K07604]
- KRT23 (101412399): keratin, type I cytoskeletal 23 isoform X1 [K07604]
- 101412437: keratin, type I cytoskeletal 18 [K07604]
- KRT20 (101413852): keratin, type I cytoskeletal 20 [K07604]
- KRT39 (101414300): keratin, type I cytoskeletal 39 [K07604]
- KRT40 (101414731): keratin, type I cytoskeletal 40 [K07604]
- 101432065: keratin, type I cuticular Ha3-I-like [K07604]
- 101432513: keratin, type I cuticular Ha3-I [K07604]
- 101432954: keratin, type I cuticular Ha1 isoform X1 [K07604]
- KRT32 (101433395): LOW QUALITY PROTEIN: keratin, type I cuticular Ha2 [K07604]
- KRT35 (101433831): keratin, type I cuticular Ha5 isoform X1 [K07604]
- KRT13 (101434545): keratin, type I cytoskeletal 13 [K07604]
- KRT19 (101434973): keratin, type I cytoskeletal 19 [K07604]
- 101436121: keratin, type I cytoskeletal 14 isoform X2 [K07604]
- KRT16 (101436807): keratin, type I cytoskeletal 16 [K07604]
- KRT17 (101437233): keratin, type I cytoskeletal 17 [K07604]
- 101437665: keratin, type I cytoskeletal 42 [K07604]
- KRT24 (101445679): keratin, type I cytoskeletal 24 [K07604]
- 101445879: keratin, type I cuticular Ha3-I [K07604]
- KRT25 (101446143): keratin, type I cytoskeletal 25 [K07604]
- 101446326: LOW QUALITY PROTEIN: keratin, type I cuticular Ha8 [K07604]
- 101446595: keratin, type I cytoskeletal 26 isoform X1 [K07604]
- KRT36 (101446770): keratin, type I cuticular Ha6 [K07604]
- 101447208: LOW QUALITY PROTEIN: keratin, type I cytoskeletal 15 [K07604]
- 101447318: keratin, type I cytoskeletal 27 isoform X1 [K07604]
- KRT18 (101447366): keratin, type I cytoskeletal 18 [K07604]
- KRT78 (101410848): keratin, type II cytoskeletal 78 [K07605]
- KRT80 (101415123): keratin, type II cytoskeletal 80 isoform X2 [K07605]
- KRT7 (101416560): keratin, type II cytoskeletal 7 [K07605]
- 101417294: keratin, type II cuticular Hb1 [K07605]
- 101417720: keratin, type II cuticular Hb1-like [K07605]
- 101418158: keratin, type II cuticular Hb5 [K07605]
- KRT84 (101418606): keratin, type II cuticular Hb4 [K07605]
- KRT82 (101419054): keratin, type II cuticular Hb2 [K07605]
- 101419494: LOW QUALITY PROTEIN: keratin, type II cytoskeletal 75 [K07605]
- 101419935: keratin, type II cytoskeletal 6A-like [K07605]
- KRT6A (101420948): keratin, type II cytoskeletal 6C [K07605]
- 101421390: keratin, type II cytoskeletal 6A [K07605]
- KRT5 (101421829): keratin, type II cytoskeletal 5 isoform X1 [K07605]
- KRT72 (101422866): LOW QUALITY PROTEIN: keratin, type II cytoskeletal 72 [K07605]
- 101423304: keratin, type II cytoskeletal 2 oral isoform X1 [K07605]
- KRT3 (101423733): keratin, type II cytoskeletal 3 [K07605]
- 101426408: LOW QUALITY PROTEIN: keratin, type II cuticular Hb5-like [K07605]
- 101426858: keratin, type II cuticular Hb6 isoform X2 [K07605]
- KRT71 (101428596): keratin, type II cytoskeletal 71 [K07605]
- 101429041: LOW QUALITY PROTEIN: keratin, type II cytoskeletal 74 [K07605]
- 101429488: LOW QUALITY PROTEIN: keratin, type II cytoskeletal 73-like [K07605]
- 101429928: LOW QUALITY PROTEIN: keratin, type II cytoskeletal 1 [K07605]
- 101430369: LOW QUALITY PROTEIN: keratin, type II cytoskeletal 1b [K07605]
- 101430801: keratin, type II cytoskeletal 3-like [K07605]
- KRT4 (101431678): keratin, type II cytoskeletal 4 [K07605]
- 101441720: LOW QUALITY PROTEIN: keratin, type II cytoskeletal 4-like [K07605]
- 101446633: keratin, type II cytoskeletal 8 [K07605]
- KRT79 (101447801): keratin, type II cytoskeletal 79 [K07605]
- VIM (101444649): vimentin [K07606]
- DES (101434376): desmin [K07610]
- KRAS (101412233): GTPase KRas isoform X4 [K07827]
- 101414240: LOW QUALITY PROTEIN: GTPase NRas-like [K07828]
- NRAS (101430817): GTPase NRas [K07828]
- RRAS (101424874): ras-related protein R-Ras [K07829]
- RRAS2 (101441858): ras-related protein R-Ras2 isoform X1 [K07830]
- MRAS (101430180): ras-related protein M-Ras [K07831]
- RAC2 (101443248): Ras-related C3 botulinum toxin substrate 2 [K07860]
- RAC3 (101414043): ras-related C3 botulinum toxin substrate 3 [K07861]
- LATS1 (101433228): serine/threonine-protein kinase LATS1/2 [K08791; EC 2.7.11.1]
- LATS2 (101447909): serine/threonine-protein kinase LATS1/2 [K08791; EC 2.7.11.1]
- CSNK1A1 (101439209): casein kinase I [K08957; EC 2.7.11.1]
- 101441952: casein kinase 1, alpha [K08957; EC 2.7.11.1]
- TEAD1 (101415370): transcriptional enhancer factor TEF-1 isoform X1 [K09448]
- TEAD2 (101422235): transcriptional enhancer factor TEF-4 isoform X1 [K09448]
- TEAD3 (101430355): transcriptional enhancer factor TEF-5 [K09448]
- TEAD4 (101432831): transcriptional enhancer factor TEF-3 isoform X1 [K09448]
- JUP (101415519): junction plakoglobin [K10056]
- MYO1E (101412859): unconventional myosin-Ie isoform X1 [K10356]
- MYO1G (101417688): unconventional myosin-Ig [K10356]
- MYO1H (101421837): unconventional myosin-Ih [K10356]
- MYO1C (101422201): unconventional myosin-Ic isoform X1 [K10356]
- MYO1B (101430902): unconventional myosin-Ib isoform X3 [K10356]
- MYO1D (101441126): unconventional myosin-Id isoform X1 [K10356]
- MYO1F (101441851): unconventional myosin-If [K10356]
- MYO1A (101443417): unconventional myosin-Ia isoform X1 [K10356]
- MYO7A (101440348): unconventional myosin-VIIa [K10359]
- FMN1 (101438550): formin-1 isoform X1 [K10367]
- DSP (101422607): LOW QUALITY PROTEIN: desmoplakin [K10381]
- PKP1 (101437993): plakophilin-1 [K10387]
- PKP2 (101440750): plakophilin 2 [K12642]
- ERBIN (101418042): erbb2-interacting protein [K12796]
- PPP1R1B (101431063): protein phosphatase 1 regulatory subunit 1B isoform X1 [K15494]
- YWHAQ (101419182): 14-3-3 protein theta [K16197]
- YWHAB (101419231): 14-3-3 protein beta/alpha [K16197]
- YWHAZ (101422125): 14-3-3 protein zeta/delta [K16197]
- 101442624: 14-3-3 protein beta/alpha [K16197]
- YWHAH (101411769): 14-3-3 protein eta [K16198]
- YWHAG (101423341): 14-3-3 protein gamma [K16198]
- PCDHAC2 (101426922): LOW QUALITY PROTEIN: protocadherin alpha-C2 [K16493]
- PCDHAC1 (101428235): protocadherin alpha-C1 [K16493]
- 101433442: LOW QUALITY PROTEIN: protocadherin alpha-10-like [K16493]
- 101439870: protocadherin alpha-1 [K16493]
- 101440307: protocadherin alpha-2 [K16493]
- 101440739: LOW QUALITY PROTEIN: protocadherin alpha-3 [K16493]
- 101441183: protocadherin alpha-7 [K16493]
- 101442048: LOW QUALITY PROTEIN: protocadherin alpha-5 [K16493]
- 101442929: LOW QUALITY PROTEIN: protocadherin alpha-10-like [K16493]
- 101443816: LOW QUALITY PROTEIN: protocadherin alpha-12 [K16493]
- 101444269: LOW QUALITY PROTEIN: protocadherin alpha-13 [K16493]
- 111760378: protocadherin alpha-8-like [K16493]
- 111760384: LOW QUALITY PROTEIN: protocadherin alpha-8-like [K16493]
- 101432940: protocadherin beta-12-like [K16494]
- PCDHB4 (101443450): protocadherin beta-4 [K16494]
- PCDHB14 (101445710): protocadherin beta-14 [K16494]
- 105745576: protocadherin beta-10-like [K16494]
- 111762772: protocadherin beta-15-like [K16494]
- 101435103: protocadherin gamma subfamily B [K16496]
- PCDH1 (101419422): LOW QUALITY PROTEIN: protocadherin-1 [K16498]
- PCDH9 (101424034): protocadherin-9 isoform X2 [K16498]
- PCDH20 (101441189): protocadherin-20 [K16498]
- PCDH7 (101441914): protocadherin-7 isoform X1 [K16498]
- PCDH12 (101420306): protocadherin 12/17/18, delta 2 [K16499]
- PCDH19 (101425556): protocadherin 12/17/18, delta 2 [K16499, K28837]
- PCDH18 (101430187): protocadherin 12/17/18, delta 2 [K16499]
- PCDH17 (101435182): protocadherin 12/17/18, delta 2 [K16499]
- PCDH8 (101443824): protocadherin 12/17/18, delta 2 [K16499]
- 101444740: protocadherin 12/17/18, delta 2 [K16499]
- PCDH10 (101444753): protocadherin 12/17/18, delta 2 [K16499]
- PCDH15 (101441123): protocadherin-15 isoform X1 [K16500]
- FAT2 (101412294): protocadherin Fat 1/3 [K16506]
- FAT3 (101423177): protocadherin Fat 1/3 [K16506]
- FAT1 (101436278): protocadherin Fat 1/3 [K16506]
- DCHS2 (101441043): protocadherin-16/23 [K16507]
- DCHS1 (101443727): protocadherin-16/23 [K16507]
- FAT4 (101416826): protocadherin Fat 4 [K16669]
- AJUBA (101415383): LIM domain-containing protein ajuba isoform X1 [K16682]
- LIMD1 (101440756): LIM domain-containing protein 1 [K16682]
- WTIP (101447170): Wilms tumor protein 1-interacting protein isoform X1 [K16682]
- NF2 (101415277): merlin isoform X1 [K16684]
- 101443502: merlin-like isoform X1 [K16684]
- WWC1 (101420157): protein KIBRA [K16685]
- SAV1 (101422072): scaffold protein salvador [K16686]
- YAP1 (101424840): transcriptional coactivator YAP1 [K16687]
- WWTR1 (101427701): WW domain-containing transcription regulator protein 1 [K16820]
- ACTR2 (101441119): actin-related protein 2 [K17260]
- ROCK2 (101428161): LOW QUALITY PROTEIN: rho-associated protein kinase 2-like [K17388; EC 2.7.11.39]
- ACTR3B (101420224): actin-related protein 3B isoform X2 [K18584]
- ACTR3 (101420876): actin-related protein 3 [K18584]
- SHOC2 (101412887): leucine-rich repeat protein SHOC2 [K19613]
- ANKRD6 (101411429): ankyrin repeat domain-containing protein 6 isoform X1 [K21435]
- USH1C (101434384): harmonin isoform X4 [K21877]
- USH1G (101444446): Usher syndrome type-1G protein isoform X1 [K21878]
- TMC6 (101411468): transmembrane channel-like protein 6 [K21988]
- TMC8 (101412337): transmembrane channel-like protein 8 [K21988]
- TMC3 (101428774): transmembrane channel-like protein 3 [K21988]
- TMC5 (101437337): transmembrane channel-like protein 5 [K21988]
- TMC4 (101437956): transmembrane channel-like protein 4 [K21988]
- TMC7 (101438063): transmembrane channel-like protein 7 isoform X1 [K21988]
- TMC2 (101439220): LOW QUALITY PROTEIN: transmembrane channel-like protein 2 [K21988]
- TMC1 (101447722): transmembrane channel-like protein 1 isoform X1 [K21988]
- LIMA1 (101436533): LIM domain and actin-binding protein 1 isoform X1 [K23026]
- EVL (101424191): Ena/VASP-like protein [K23487]
- CTNND2 (101446117): catenin delta-2 [K23491]
- CIB2 (101413371): calcium and integrin-binding family member 2 isoform X1 [K23837]
- LHFPL6 (101415109): LHFPL tetraspan subfamily member 6 protein [K23893]
- LHFPL3 (101415136): LHFPL tetraspan subfamily member 3 protein [K23893]
- LHFPL5 (101422698): LHFPL tetraspan subfamily member 5 protein [K23893]
- 101426188: LHFPL tetraspan subfamily member 6 protein-like [K23893]
- LHFPL1 (101426702): LHFPL tetraspan subfamily member 1 protein [K23893]
- LHFPL2 (101438055): LHFPL tetraspan subfamily member 2 protein [K23893]
- LHFPL4 (101440298): LHFPL tetraspan subfamily member 4 protein [K23893]
- TMIE (101441942): transmembrane inner ear expressed protein [K23907]
- PKP3 (101446250): plakophilin 3 [K28841]
